Organism: Oryza brachyantha
Source: MapMan bin assignment (PLAZA 5.0)

Cofactor (1):
LOC102717870

Cofactor (1):
LOC102710973

Cofactor (1):
OB02G28130

Cofactor (1):
OB10G22380

Cofactor (1):
- LOC102711154 (tubulin-folding cofactor E)

MapMan bin: Cytoskeleton organisation > actin and tubulin folding > post-CCT Tubulin folding pathway > TFC tubulin folding cofactors
Identifier: 20.3.3.1
Parent bin: Cytoskeleton organisation > actin and tubulin folding > post-CCT Tubulin folding pathway
Child terms with annotated genes: Cytoskeleton organisation > actin and tubulin folding > post-CCT Tubulin folding pathway > TFC tubulin folding cofactors > cofactor (TFC-A) (1); Cytoskeleton organisation > actin and tubulin folding > post-CCT Tubulin folding pathway > TFC tubulin folding cofactors > cofactor (TFC-B) (1); Cytoskeleton organisation > actin and tubulin folding > post-CCT Tubulin folding pathway > TFC tubulin folding cofactors > cofactor (TFC-C) (1); Cytoskeleton organisation > actin and tubulin folding > post-CCT Tubulin folding pathway > TFC tubulin folding cofactors > cofactor (TFC-D) (1); Cytoskeleton organisation > actin and tubulin folding > post-CCT Tubulin folding pathway > TFC tubulin folding cofactors > cofactor (TFC-E) (1)
